DNA replication in Sylvietta virens

Class: Genetic information processing. Proteins placed by automatic annotation (unreviewed entries).

Member: ribonucleoside-diphosphate reductase (EC 1.17.4.1). Genes: Rrm1_1 (SYLVIR_R13150, A0A7L0LMK9)
  a 2'-deoxyribonucleoside 5'-diphosphate + [thioredoxin]-disulfide + H2O = a ribonucleoside 5'-diphosphate + [thioredoxin]-dithiol [RHEA:23252]
